Organism: Tripterygium wilfordii. Proteins placed by automatic annotation (unreviewed entries).

Other members. Genes: HS088_TW21G00224 (A0A7J7C1V5), HS088_TW21G01722 (A0A7J7C6H9), HS088_TW17G00301 (A0A7J7CF48), HS088_TW13G01308 (A0A7J7CWU2), HS088_TW09G01219 (A0A7J7DA40)

Pathway: flavonoid biosynthesis (secondary metabolite biosynthesis) in Tripterygium wilfordii.
